EMBL GEMs Gelidibacter mesophilus DSM 14095: Transport, Inner Membrane
Organism: Gelidibacter mesophilus DSM 14095
83 reactions and 20 genes.
The model file names no subsystems; reactions are grouped by the subsystem or pathway that their identifiers have in BiGG, VMH, KEGG or MetaCyc, so a group may be only a fragment of its pathway.

reaction | equation | compartment | EC | gene rule | PMID
2-Acyl-sn-glycero-3-phosphoglycerol (n-C12:0) transporter via facilitated diffusion (periplasm) | 2-Acyl-sn-glycero-3-phosphoglycerol (n-C12:0) [periplasm] => 2-Acyl-sn-glycero-3-phosphoglycerol (n-C12:0) [cytosol] | several | - | - | -
2-Acyl-sn-glycero-3-phosphoglycerol (n-C14:1) transporter via facilitated diffusion (periplasm) | 2-Acyl-sn-glycero-3-phosphoglycerol (n-C14:1) [periplasm] => 2-Acyl-sn-glycero-3-phosphoglycerol (n-C14:1) [cytosol] | several | - | - | -
2-Acyl-sn-glycero-3-phosphoglycerol (n-C18:0) transporter via facilitated diffusion (periplasm) | 2-Acyl-sn-glycero-3-phosphoglycerol (n-C18:0) [periplasm] => 2-Acyl-sn-glycero-3-phosphoglycerol (n-C18:0) [cytosol] | several | - | - | -
4-hydroxybenzoaldehyde transport in via proton symport  (periplasm) | H+ [periplasm] + 4-Hydroxybenzaldehyde [periplasm] => H+ [cytosol] + 4-Hydroxybenzaldehyde [cytosol] | several | - | - | -
4 hydroxyphenylacetate transport in via proton symport periplasm | H+ [periplasm] + 4-Hydroxyphenylacetate [periplasm] => H+ [cytosol] + 4-Hydroxyphenylacetate [cytosol] | several | - | - | -
L-arabinose transport via proton antiport (periplasm) | L-Arabinose [cytosol] + H+ [periplasm] => H+ [cytosol] + L-Arabinose [periplasm] | several | - | WP_027126882.1 | -
Arsenite transporter via sodium antiport (periplasm) | Arsenite [cytosol] + Sodium [periplasm] => Sodium [cytosol] + Arsenite [periplasm] | several | - | WP_027126545.1 | -
Butanol transport via proton symport (periplasm) | H+ [periplasm] + Butanol [periplasm] <=> H+ [cytosol] + Butanol [cytosol] | several | - | - | -
Benzaldehyde transport in via proton symport (periplasm) | H+ [periplasm] + Benzaldehyde [periplasm] => H+ [cytosol] + Benzaldehyde [cytosol] | several | - | - | -
Catechol transport via diffusion   periplasm | Catechol [periplasm] <=> Catechol [cytosol] | several | - | - | -
Cadmium (Cd+2) transport out via proton antiport (periplasm) | Cadmium [cytosol] + H+ [periplasm] + Potassium [periplasm] => H+ [cytosol] + Potassium [cytosol] + Cadmium [periplasm] | several | - | WP_025743359.1 and WP_027127090.1 and WP_027127430.1 and WP_051209825.1 | -
L-Cysteinylglycine (Cys-Gly) transport via ABC system (periplasm) | ATP [cytosol] + H2O [cytosol] + Cys-Gly [periplasm] => ADP [cytosol] + Cys-Gly [cytosol] + H+ [cytosol] + Phosphate [cytosol] | several | - | - | -
CO2 transporter via diffusion (periplasm) | CO2 [periplasm] <=> CO2 [cytosol] | several | - | none (spontaneous) | -
Cobalt transport out via proton antiporter (periplasm) | Co2+ [cytosol] + H+ [periplasm] + Potassium [periplasm] => H+ [cytosol] + Potassium [cytosol] + Co2+ [periplasm] | several | - | WP_025743359.1 and WP_027127090.1 and WP_027127430.1 and WP_051209825.1 | -
D-alanine transport in via proton symport (periplasm) | D-Alanine [periplasm] + H+ [periplasm] => D-Alanine [cytosol] + H+ [cytosol] | several | - | - | -
D-arabinose transport via proton antiport (periplasm) | H+ [periplasm] + D Arabinose [cytosol] => H+ [cytosol] + D Arabinose [periplasm] | several | - | WP_027125974.1 or WP_027126882.1 | -
Ethanol reversible transport via diffusion (periplasm) | Ethanol [periplasm] <=> Ethanol [cytosol] | several | - | none (spontaneous) | -
Fatty-acid--CoA ligase (isobutanoate transport via vectoral Co-A coupling) | ATP [cytosol] + Coenzyme A [cytosol] + H+ [periplasm] + Isobutyrate [periplasm] => AMP [cytosol] + H+ [cytosol] + Diphosphate [cytosol] + Isobutyryl-CoA [cytosol] | several | - | - | -
Iron (III) transport via ABC system (GTP) (periplasm) | GTP [cytosol] + H2O [cytosol] + Fe3+ [periplasm] => Fe3+ [cytosol] + GDP [cytosol] + H+ [cytosol] + Phosphate [cytosol] | several | - | WP_027125368.1 | -
L-fucose transport via proton symport (periplasm) | L-Fucose [periplasm] + H+ [periplasm] <=> L-Fucose [cytosol] + H+ [cytosol] | several | - | WP_027125444.1 | -
Sn-glycerol-3-phosphoethanolamine transport via ABC system (periplasm) | ATP [cytosol] + H2O [cytosol] + Sn-Glycero-3-phosphoethanolamine [periplasm] => ADP [cytosol] + Sn-Glycero-3-phosphoethanolamine [cytosol] + H+ [cytosol] + Phosphate [cytosol] | several | - | - | -
Sn-glycerol-3-phosphoglycerol transport via ABC system (periplasm) | ATP [cytosol] + H2O [cytosol] + Glycerophosphoglycerol [periplasm] => ADP [cytosol] + Glycerophosphoglycerol [cytosol] + H+ [cytosol] + Phosphate [cytosol] | several | - | - | -
D-galactose transport in via proton symport (periplasm) | D-Galactose [periplasm] + H+ [periplasm] => D-Galactose [cytosol] + H+ [cytosol] | several | - | - | -
Glycerol-3-phosphate : phosphate antiporter (periplasm) | Phosphate [cytosol] + Glycerol 3-phosphate [periplasm] => Glycerol 3-phosphate [cytosol] + Phosphate [periplasm] | several | - | - | -
Glycerol transport via channel (periplasm) | Glycerol [cytosol] <=> Glycerol [periplasm] | several | - | none (spontaneous) | -
H2O transport via diffusion (periplasm) | H2O [periplasm] <=> H2O [cytosol] | several | - | WP_027124417.1 (can also be spontaneous) | -
Hydrogen transport diffusion (periplasm) | H2 [periplasm] <=> H2 [cytosol] | several | - | none (spontaneous) | -
Hypoxanthine transport (periplasm) | Hypoxanthine [periplasm] <=> Hypoxanthine [cytosol] | several | - | - | -
Na+/myo-inositol symporter (periplasm) | Myo-Inositol [periplasm] + Sodium [periplasm] => Myo-Inositol [cytosol] + Sodium [cytosol] | several | - | WP_084647800.1 | -
KDO(2)-lipid IV A transport via ABC system (periplasm) | ATP [cytosol] + H2O [cytosol] + KDO(2)-lipid IV(A) [cytosol] => ADP [cytosol] + H+ [cytosol] + Phosphate [cytosol] + KDO(2)-lipid IV(A) [periplasm] | several | - | WP_027124783.1 or WP_027125246.1 | -
L-alanyl-D-glutamate transport in via proton symport (periplasm) | L-alanine-D-glutamate [periplasm] + H+ [periplasm] => L-alanine-D-glutamate [cytosol] + H+ [cytosol] | several | - | WP_027127115.1 or WP_084647782.1 | -
L-alanyl-L-glutamate transport in via proton symport (periplasm) | L-alanine-L-glutamate [periplasm] + H+ [periplasm] => L-alanine-L-glutamate [cytosol] + H+ [cytosol] | several | - | WP_027127115.1 or WP_084647782.1 | -
Lactose transport via proton aniport (periplasm) | Lactose [cytosol] + H+ [periplasm] => H+ [cytosol] + Lactose [periplasm] | several | - | WP_027126882.1 | -
L-lysine transport out via proton antiport (cytoplasm to periplasm) | L-Lysine [cytosol] + H+ [periplasm] => H+ [cytosol] + L-Lysine [periplasm] | several | - | WP_027124686.1 | -
Maltohexaose transport via ABC system (periplasm) | ATP [cytosol] + H2O [cytosol] + Maltohexaose [periplasm] => ADP [cytosol] + H+ [cytosol] + Maltohexaose [cytosol] + Phosphate [cytosol] | several | - | - | -
Methanol reversible transport via diffusion (periplasm) | Methanol [periplasm] <=> Methanol [cytosol] | several | - | none (spontaneous) | -
Nickel transport out via antiport (periplasm) | Nickel [cytosol] + H+ [periplasm] + Potassium [periplasm] => H+ [cytosol] + Potassium [cytosol] + Nickel [periplasm] | several | - | WP_025743359.1 and WP_027127090.1 and WP_027127430.1 and WP_051209825.1 | -
Oxalate:Formate antiporter (periplasm) | Formate [cytosol] + Oxalate [periplasm] <=> Oxalate [cytosol] + Formate [periplasm] | several | - | - | -
Phosphatidate transport via ABC system (n-C12:0, periplasm) | ATP [cytosol] + H2O [cytosol] + 1,2-didodecanoyl-sn-glycerol 3-phosphate [cytosol] => ADP [cytosol] + H+ [cytosol] + Phosphate [cytosol] + 1,2-didodecanoyl-sn-glycerol 3-phosphate [periplasm] | several | - | WP_027124783.1 or WP_027125246.1 | -
Phosphatidate transport via ABC system (n-C14:0, periplasm) | ATP [cytosol] + H2O [cytosol] + 1,2-ditetradecanoyl-sn-glycerol 3-phosphate [cytosol] => ADP [cytosol] + H+ [cytosol] + Phosphate [cytosol] + 1,2-ditetradecanoyl-sn-glycerol 3-phosphate [periplasm] | several | - | WP_027124783.1 or WP_027125246.1 | -
Phosphatidate transport via ABC system (n-C14:1, periplasm) | ATP [cytosol] + H2O [cytosol] + 1,2-ditetradec-7-enoyl-sn-glycerol 3-phosphate [cytosol] => ADP [cytosol] + H+ [cytosol] + Phosphate [cytosol] + 1,2-ditetradec-7-enoyl-sn-glycerol 3-phosphate [periplasm] | several | - | WP_027124783.1 or WP_027125246.1 | -
Phosphatidate transport via ABC system (n-C16:0, periplasm) | ATP [cytosol] + H2O [cytosol] + 1,2-dihexadecanoyl-sn-glycerol 3-phosphate [cytosol] => ADP [cytosol] + H+ [cytosol] + Phosphate [cytosol] + 1,2-dihexadecanoyl-sn-glycerol 3-phosphate [periplasm] | several | - | WP_027124783.1 or WP_027125246.1 | -
Phosphatidate transport via ABC system (n-C16:1, periplasm) | ATP [cytosol] + H2O [cytosol] + 1,2-dihexadec-9-enoyl-sn-glycerol 3-phosphate [cytosol] => ADP [cytosol] + H+ [cytosol] + Phosphate [cytosol] + 1,2-dihexadec-9-enoyl-sn-glycerol 3-phosphate [periplasm] | several | - | WP_027124783.1 or WP_027125246.1 | -
Phosphatidate transport via ABC system (n-C18:0, periplasm) | ATP [cytosol] + H2O [cytosol] + 1,2-dioctadecanoyl-sn-glycerol 3-phosphate [cytosol] => ADP [cytosol] + H+ [cytosol] + Phosphate [cytosol] + 1,2-dioctadecanoyl-sn-glycerol 3-phosphate [periplasm] | several | - | WP_027124783.1 or WP_027125246.1 | -
Phosphatidate transport via ABC system (n-C18:1, periplasm) | ATP [cytosol] + H2O [cytosol] + 1,2-dioctadec-11-enoyl-sn-glycerol 3-phosphate [cytosol] => ADP [cytosol] + H+ [cytosol] + Phosphate [cytosol] + 1,2-dioctadec-11-enoyl-sn-glycerol 3-phosphate [periplasm] | several | - | WP_027124783.1 or WP_027125246.1 | -
Phosphatidylethanolamine transport via ABC system (n-C12:0, periplasm) | ATP [cytosol] + H2O [cytosol] + Phosphatidylethanolamine (didodecanoyl, n-C12:0) [cytosol] => ADP [cytosol] + H+ [cytosol] + Phosphate [cytosol] + Phosphatidylethanolamine (didodecanoyl, n-C12:0) [periplasm] | several | - | WP_027124783.1 or WP_027125246.1 or WP_027126929.1 | -
Phosphatidylethanolamine transport via ABC system (n-C14:0, periplasm) | ATP [cytosol] + H2O [cytosol] + Phosphatidylethanolamine (ditetradecanoyl, n-C14:0) [cytosol] => ADP [cytosol] + H+ [cytosol] + Phosphate [cytosol] + Phosphatidylethanolamine (ditetradecanoyl, n-C14:0) [periplasm] | several | - | WP_027124783.1 or WP_027125246.1 | -
Phosphatidylethanolamine transport via ABC system (n-C14:1, periplasm) | ATP [cytosol] + H2O [cytosol] + Phosphatidylethanolamine (ditetradec-7-enoyl, n-C14:1) [cytosol] => ADP [cytosol] + H+ [cytosol] + Phosphate [cytosol] + Phosphatidylethanolamine (ditetradec-7-enoyl, n-C14:1) [periplasm] | several | - | WP_027124783.1 or WP_027125246.1 | -
Phosphatidylethanolamine transport via ABC system (n-C16:0, periplasm) | ATP [cytosol] + H2O [cytosol] + Phosphatidylethanolamine (dihexadecanoyl, n-C16:0) [cytosol] => ADP [cytosol] + H+ [cytosol] + Phosphate [cytosol] + Phosphatidylethanolamine (dihexadecanoyl, n-C16:0) [periplasm] | several | - | WP_027124783.1 or WP_027125246.1 or WP_027126929.1 | -
Phosphatidylethanolamine transport via ABC system (n-C16:1, periplasm) | ATP [cytosol] + H2O [cytosol] + Phosphatidylethanolamine (dihexadec-9enoyl, n-C16:1) [cytosol] => ADP [cytosol] + H+ [cytosol] + Phosphate [cytosol] + Phosphatidylethanolamine (dihexadec-9enoyl, n-C16:1) [periplasm] | several | - | WP_027124783.1 or WP_027125246.1 or WP_027126929.1 | -
Phosphatidylethanolamine transport via ABC system (n-C18:0, periplasm) | ATP [cytosol] + H2O [cytosol] + Phosphatidylethanolamine (dioctadecanoyl, n-C18:0) [cytosol] => ADP [cytosol] + H+ [cytosol] + Phosphate [cytosol] + Phosphatidylethanolamine (dioctadecanoyl, n-C18:0) [periplasm] | several | - | WP_027124783.1 or WP_027125246.1 or WP_027126929.1 | -
Phosphatidylethanolamine transport via ABC system (n-C18:1, periplasm) | ATP [cytosol] + H2O [cytosol] + Phosphatidylethanolamine (dioctadec-11-enoyl, n-C18:1) [cytosol] => ADP [cytosol] + H+ [cytosol] + Phosphate [cytosol] + Phosphatidylethanolamine (dioctadec-11-enoyl, n-C18:1) [periplasm] | several | - | WP_027124783.1 or WP_027125246.1 or WP_027126929.1 | -
Phosphatidylglycerol transport via ABC system (n-C12:0, periplasm) | ATP [cytosol] + H2O [cytosol] + Phosphatidylglycerol (didodecanoyl, n-C12:0) [cytosol] => ADP [cytosol] + H+ [cytosol] + Phosphate [cytosol] + Phosphatidylglycerol (didodecanoyl, n-C12:0) [periplasm] | several | - | WP_027124783.1 or WP_027125246.1 | -
Phosphatidylglycerol transport via ABC system (n-C14:0, periplasm) | ATP [cytosol] + H2O [cytosol] + Phosphatidylglycerol (ditetradecanoyl, n-C14:0) [cytosol] => ADP [cytosol] + H+ [cytosol] + Phosphate [cytosol] + Phosphatidylglycerol (ditetradecanoyl, n-C14:0) [periplasm] | several | - | WP_027124783.1 or WP_027125246.1 | -
Phosphatidylglycerol transport via ABC system (n-C14:1, periplasm) | ATP [cytosol] + H2O [cytosol] + Phosphatidylglycerol (ditetradec-7-enoyl, n-C14:1) [cytosol] => ADP [cytosol] + H+ [cytosol] + Phosphate [cytosol] + Phosphatidylglycerol (ditetradec-7-enoyl, n-C14:1) [periplasm] | several | - | WP_027124783.1 or WP_027125246.1 | -
Phosphatidylglycerol transport via ABC system (n-C16:0, periplasm) | ATP [cytosol] + H2O [cytosol] + Phosphatidylglycerol (dihexadecanoyl, n-C16:0) [cytosol] => ADP [cytosol] + H+ [cytosol] + Phosphate [cytosol] + Phosphatidylglycerol (dihexadecanoyl, n-C16:0) [periplasm] | several | - | WP_027124783.1 or WP_027125246.1 | -
Phosphatidylglycerol transport via ABC system (n-C16:1, periplasm) | ATP [cytosol] + H2O [cytosol] + Phosphatidylglycerol (dihexadec-9-enoyl, n-C16:1) [cytosol] => ADP [cytosol] + H+ [cytosol] + Phosphate [cytosol] + Phosphatidylglycerol (dihexadec-9-enoyl, n-C16:1) [periplasm] | several | - | WP_027124783.1 or WP_027125246.1 | -
Phosphatidylglycerol transport via ABC system (n-C18:0, periplasm) | ATP [cytosol] + H2O [cytosol] + Phosphatidylglycerol (dioctadecanoyl, n-C18:0) [cytosol] => ADP [cytosol] + H+ [cytosol] + Phosphate [cytosol] + Phosphatidylglycerol (dioctadecanoyl, n-C18:0) [periplasm] | several | - | WP_027124783.1 or WP_027125246.1 | -
Phosphatidylglycerol transport via ABC system (n-C18:1, periplasm) | ATP [cytosol] + H2O [cytosol] + Phosphatidylglycerol (dioctadec-11-enoyl, n-C18:1) [cytosol] => ADP [cytosol] + H+ [cytosol] + Phosphate [cytosol] + Phosphatidylglycerol (dioctadec-11-enoyl, n-C18:1) [periplasm] | several | - | WP_027124783.1 or WP_027125246.1 | -
Phosphatidylglycerophosphate transport via ABC system (n-C12:0, periplasm) | ATP [cytosol] + H2O [cytosol] + Phosphatidylglycerophosphate (didodecanoyl, n-C12:0) [cytosol] => ADP [cytosol] + H+ [cytosol] + Phosphate [cytosol] + Phosphatidylglycerophosphate (didodecanoyl, n-C12:0) [periplasm] | several | - | WP_027124783.1 or WP_027125246.1 or WP_027126929.1 | -
Phosphatidylglycerophosphate transport via ABC system (n-C14:1, periplasm) | ATP [cytosol] + H2O [cytosol] + Phosphatidylglycerophosphate (ditetradec-7-enoyl, n-C14:1) [cytosol] => ADP [cytosol] + H+ [cytosol] + Phosphate [cytosol] + Phosphatidylglycerophosphate (ditetradec-7-enoyl, n-C14:1) [periplasm] | several | - | WP_027124783.1 or WP_027125246.1 | -
Phosphatidylglycerophosphate transport via ABC system (n-C16:0, periplasm) | ATP [cytosol] + H2O [cytosol] + Phosphatidylglycerophosphate (dihexadecanoyl, n-C16:0) [cytosol] => ADP [cytosol] + H+ [cytosol] + Phosphate [cytosol] + Phosphatidylglycerophosphate (dihexadecanoyl, n-C16:0) [periplasm] | several | - | WP_027124783.1 or WP_027125246.1 or WP_027126929.1 | -
Phosphatidylglycerophosphate transport via ABC system (n-C16:1, periplasm) | ATP [cytosol] + H2O [cytosol] + Phosphatidylglycerophosphate (dihexadec-9-enoyl, n-C16:1) [cytosol] => ADP [cytosol] + H+ [cytosol] + Phosphate [cytosol] + Phosphatidylglycerophosphate (dihexadec-9-enoyl, n-C16:1) [periplasm] | several | - | WP_027124783.1 or WP_027125246.1 or WP_027126929.1 | -
Phosphatidylglycerophosphate transport via ABC system (n-C18:0, periplasm) | ATP [cytosol] + H2O [cytosol] + Phosphatidylglycerophosphate (dioctadecanoyl, n-C18:0) [cytosol] => ADP [cytosol] + H+ [cytosol] + Phosphate [cytosol] + Phosphatidylglycerophosphate (dioctadecanoyl, n-C18:0) [periplasm] | several | - | WP_027124783.1 or WP_027125246.1 or WP_027126929.1 | -
Phosphatidylglycerophosphate transport via ABC system (n-C18:1, periplasm) | ATP [cytosol] + H2O [cytosol] + Phosphatidylglycerophosphate (dioctadec-11-enoyl, n-C18:1) [cytosol] => ADP [cytosol] + H+ [cytosol] + Phosphate [cytosol] + Phosphatidylglycerophosphate (dioctadec-11-enoyl, n-C18:1) [periplasm] | several | - | WP_027124783.1 or WP_027125246.1 or WP_027126929.1 | -
Protoheme transport via ABC system (periplasm) | ATP [cytosol] + H2O [cytosol] + Protoheme [cytosol] => ADP [cytosol] + H+ [cytosol] + Phosphate [cytosol] + Protoheme [periplasm] | several | 3.6.3.41 | - | -
Inorganic diphosphatase (one proton translocation) (periplasm) | H2O [cytosol] + Diphosphate [cytosol] => 2 Phosphate [cytosol] + H+ [periplasm] | several | 3.6.1.1 | WP_027125760.1 | -
Na+/Propionate symporter (periplasm) | Sodium [periplasm] + Propionate (n-C3:0) [periplasm] => Sodium [cytosol] + Propionate (n-C3:0) [cytosol] | several | - | - | -
Propanol transport in via proton symport (periplasm) | H+ [periplasm] + 1-Propanol [periplasm] => H+ [cytosol] + 1-Propanol [cytosol] | several | - | - | -
L-Prolinylglycine (Pro-Gly) transport via ABC system (periplasm) | ATP [cytosol] + H2O [cytosol] + L-Prolinylglycine [periplasm] => ADP [cytosol] + H+ [cytosol] + Phosphate [cytosol] + L-Prolinylglycine [cytosol] | several | - | - | -
Putrescine transport via ABC system (periplasm) | ATP [cytosol] + H2O [cytosol] + Putrescine [periplasm] => ADP [cytosol] + H+ [cytosol] + Phosphate [cytosol] + Putrescine [cytosol] | several | 3.6.3.31 | WP_027127605.1 | -
Spermidine transport out via proton antiport (periplasm) | Spermidine [cytosol] + H+ [periplasm] => H+ [cytosol] + Spermidine [periplasm] | several | - | WP_027124699.1 | -
UHBZ1t LPAREN pp RPAREN | H+ [periplasm] + 4-Hydroxybenzoate [periplasm] <=> 4-Hydroxybenzoate [cytosol] + H+ [cytosol] | several | - | - | -
Uridine transport in via proton symport (periplasm) | H+ [periplasm] + Uridine [periplasm] <=> H+ [cytosol] + Uridine [cytosol] | several | - | - | -
Zinc transport out via antiport (periplasm) | Zinc [cytosol] + H+ [periplasm] + Potassium [periplasm] => H+ [cytosol] + Potassium [cytosol] + Zinc [periplasm] | several | - | WP_025743359.1 and WP_027127090.1 and WP_027127430.1 and WP_051209825.1 | -
4-aminobutyrate transport in via proton symport (periplasm) | 4-Aminobutanoate [periplasm] + H+ [periplasm] => 4-Aminobutanoate [cytosol] + H+ [cytosol] | several | - | - | -
4-aminobutyrate/glutamate antiport (periplasm) | 4-Aminobutanoate [cytosol] + L-Glutamate [periplasm] <=> L-Glutamate [cytosol] + 4-Aminobutanoate [periplasm] | several | - | - | -
Arsenate reversible transport via symport (periplasm) | H+ [periplasm] + Arsenate [periplasm] <=> Arsenate [cytosol] + H+ [cytosol] | several | - | - | -
Arsenate transporter via sodium antiport (periplasm) | Arsenate [cytosol] + Sodium [periplasm] => Sodium [cytosol] + Arsenate [periplasm] | several | - | WP_027126545.1 | -
Iron (II) transport via ABC system (GTP) (periplasm) | GTP [cytosol] + H2O [cytosol] + Fe2+ [periplasm] => Fe2+ [cytosol] + GDP [cytosol] + H+ [cytosol] + Phosphate [cytosol] | several | - | WP_027125368.1 | -
Iron(II) transport out via antiport (periplasm) | Fe2+ [cytosol] + H+ [periplasm] + Potassium [periplasm] => H+ [cytosol] + Potassium [cytosol] + Fe2+ [periplasm] | several | - | WP_025743359.1 and WP_027127090.1 and WP_027127430.1 and WP_051209825.1 | -
Melibiose transport in via symport (periplasm) | H+ [periplasm] + Melibiose [periplasm] => H+ [cytosol] + Melibiose [cytosol] | several | - | - | -
Melibiose transport in via antiport (periplasm) | Melibiose [cytosol] + H+ [periplasm] => H+ [cytosol] + Melibiose [periplasm] | several | - | WP_027126882.1 | -